Tyrosine metabolism - Syngnathoides biaculeatus (alligator pipefish)
KEGG pathway sbia00350
Organism: Syngnathoides biaculeatus (alligator pipefish) (Eukaryotes > Animals > Fishes > other Teleostei)
Genes are placed on KEGG's reference pathway by orthology. The organism may not use every step.
Class: Metabolism > Amino acid metabolism

## Tyrosine degradation, tyrosine => homogentisate (module M00044, complete in this genome)
(1) L-Tyrosine => 3-(4-Hydroxyphenyl)pyruvate. L-Tyrosine + 2-Oxoglutarate <=> 3-(4-Hydroxyphenyl)pyruvate + L-Glutamate (R00734, EC 2.6.1.1, 2.6.1.5). Catalysed by tyrosine aminotransferase: tat (133502487); aspartate aminotransferase, cytoplasmic: 133506485, got1 (133510260); aspartate aminotransferase, mitochondrial: 133498274. Alternatively: L-Tyrosine + H2O + Oxygen <=> 3-(4-Hydroxyphenyl)pyruvate + Ammonia + Hydrogen peroxide (R00729, EC 1.4.3.2). Catalysed by L-amino-acid oxidase: il4i1 (133504486).
(2) 3-(4-Hydroxyphenyl)pyruvate => Homogentisate. 3-(4-Hydroxyphenyl)pyruvate + Oxygen <=> Homogentisate + CO2 (R02521, EC 1.13.11.27). Catalysed by 4-hydroxyphenylpyruvate dioxygenase: hpda (133491536), hpdb (133499818).
(3) Homogentisate => 4-Maleylacetoacetate. Homogentisate + Oxygen <=> 4-Maleylacetoacetate (R02519, EC 1.13.11.5). Catalysed by homogentisate 1,2-dioxygenase: hgd (133492988).
(4) 4-Maleylacetoacetate <=> 4-Fumarylacetoacetate (R03181, EC 5.2.1.2). Catalysed by maleylacetoacetate isomerase: gstz1 (133513053).
(5) 4-Fumarylacetoacetate => Acetoacetate + Fumarate. Acetoacetate + Fumarate <=> 4-Fumarylacetoacetate + H2O (R01364, EC 3.7.1.2). Catalysed by fumarylacetoacetase: fah (133498586).

## Catecholamine biosynthesis, tyrosine => dopamine => noradrenaline => adrenaline (module M00042, complete in this genome)
(1) L-Tyrosine => 3,4-Dihydroxy-L-phenylalanine. L-Tyrosine + Oxygen <=> 3,4-Dihydroxy-L-phenylalanine + H2O (R00731, EC 1.14.18.1). Catalysed by tyrosinase: 133491776, tyr (133504590). Alternatively: Tetrahydrobiopterin + L-Tyrosine + Oxygen <=> 3,4-Dihydroxy-L-phenylalanine + Dihydrobiopterin + H2O (R01815, EC 1.14.16.2). Catalysed by tyrosine 3-monooxygenase: th2 (133493389), th (133501919).
(2) 3,4-Dihydroxy-L-phenylalanine => Dopamine. 3,4-Dihydroxy-L-phenylalanine <=> Dopamine + CO2 (R02080, EC 4.1.1.28). Catalysed by aromatic-L-amino-acid/L-tryptophan decarboxylase: 133500306, 133500409.
(3) Dopamine => L-Noradrenaline. Dopamine + 2 Ascorbate + Oxygen <=> L-Noradrenaline + 2 Monodehydroascorbate + H2O (R02535, EC 1.14.17.1). Catalysed by dopamine beta-monooxygenase: dbh (133490565).
(4) L-Noradrenaline => L-Adrenaline. S-Adenosyl-L-methionine + L-Noradrenaline <=> S-Adenosyl-L-homocysteine + L-Adrenaline (R02533, EC 2.1.1.28). Catalysed by phenylethanolamine N-methyltransferase: 133495800.

## Thyroid hormone biosynthesis, tyrosine => triiodothyronine/thyroxine (module M00043, complete in this genome)
(1) L-Tyrosine => 3-Iodo-L-tyrosine. Hydroiodic acid + 3-Iodo-L-tyrosine <=> Iodine + L-Tyrosine (R03539, EC 1.11.1.8). Catalysed by thyroid peroxidase: epx (133501708), tpo (133513472).
(2) 3-Iodo-L-tyrosine => 3,5-Diiodo-L-tyrosine. Hydroiodic acid + 3,5-Diiodo-L-tyrosine <=> 3-Iodo-L-tyrosine + Iodine (R03973, EC 1.11.1.8). Catalysed by thyroid peroxidase: epx, tpo.
(3) 3,5-Diiodo-L-tyrosine => Triiodothyronine. 3-Iodo-L-tyrosine + 3,5-Diiodo-L-tyrosine + Hydrogen peroxide <=> Triiodothyronine + Dehydroalanine + 2 H2O (R03953, EC 1.11.1.8). Catalysed by thyroid peroxidase: epx, tpo.
(4) From the product of step 2: 3,5-Diiodo-L-tyrosine => Thyroxine. 2 3,5-Diiodo-L-tyrosine + Hydrogen peroxide <=> Thyroxine + Dehydroalanine + 2 H2O (R03208, EC 1.11.1.8). Catalysed by thyroid peroxidase: epx, tpo.

## Further reactions
* 3,4-Dihydroxyphenylacetaldehyde => 3,4-Dihydroxyphenylacetate. 3,4-Dihydroxyphenylacetaldehyde + NAD+ + H2O <=> 3,4-Dihydroxyphenylacetate + NADH + H+ (R03300, EC 1.2.1.5). Catalysed by aldehyde dehydrogenase (NAD(P)+): aldh3b4 (133499082), aldh3b1 (133513953).
* 3,4-Dihydroxyphenylacetate => Homovanillate. S-Adenosyl-L-methionine + 3,4-Dihydroxyphenylacetate <=> S-Adenosyl-L-homocysteine + Homovanillate (R03304, EC 2.1.1.6). Catalysed by catechol O-methyltransferase: tomt (133505357), comtb (133507518), 133508386.
* 3,4-Dihydroxyphenylacetaldehyde => 3,4-Dihydroxyphenylacetate. 3,4-Dihydroxyphenylacetaldehyde + NADP+ + H2O <=> 3,4-Dihydroxyphenylacetate + NADPH + H+ (R03302, EC 1.2.1.5). Catalysed by aldehyde dehydrogenase (NAD(P)+): aldh3b4, aldh3b1.
* L-Dopachrome <=> 5,6-Dihydroxyindole-2-carboxylate (R03673, EC 5.3.3.12). Catalysed by dopachrome tautomerase: dct (133511828).
* 5,6-Dihydroxyindole-2-carboxylate => 5,6-Indolequinone-2-carboxylic acid. 2 5,6-Dihydroxyindole-2-carboxylate + Oxygen <=> 2 5,6-Indolequinone-2-carboxylic acid + 2 H2O (R08965, EC 1.14.18.-). Catalysed by tyrosinase-related protein 1: 133494565, tyrp1b (133506075).
* 5,6-Dihydroxyindole => Indole-5,6-quinone. 2 5,6-Dihydroxyindole + Oxygen <=> 2 Indole-5,6-quinone + 2 H2O (R04884, EC 1.14.18.1). Catalysed by tyrosinase: 133491776, tyr.
* L-Tyrosine => Tyramine. L-Tyrosine <=> Tyramine + CO2 (R00736, EC 4.1.1.28). Catalysed by aromatic-L-amino-acid/L-tryptophan decarboxylase: 133500306, 133500409.
* Tyramine => 4-Hydroxyphenylacetaldehyde. Tyramine + H2O + Oxygen <=> 4-Hydroxyphenylacetaldehyde + Ammonia + Hydrogen peroxide (R02382, EC 1.4.3.21, 1.4.3.4). Catalysed by monoamine oxidase: maoa (133502187); primary-amine oxidase: aoc2 (133515042).
* 4-Hydroxyphenylacetaldehyde <=> 4-Hydroxyphenylacetate. 4-Hydroxyphenylacetaldehyde + NAD+ + H2O <=> 4-Hydroxyphenylacetate + NADH + H+ (R02695, EC 1.2.1.5). Catalysed by aldehyde dehydrogenase (NAD(P)+): aldh3b4, aldh3b1.
* 3-Fumarylpyruvate => Pyruvate + Fumarate. 3-Fumarylpyruvate + H2O <=> Fumarate + Pyruvate (R01085, EC 3.7.1.5). Catalysed by acylpyruvate hydrolase: fahd1 (133514025).
* Gentisate aldehyde => 2,5-Dihydroxybenzoate. 2,5-Dihydroxybenzoate + Hydrogen peroxide <=> Gentisate aldehyde + Oxygen + H2O (R02657, EC 1.2.3.1). Catalysed by aldehyde oxidase: aox6 (133494603).
* 4-Hydroxyphenylacetaldehyde <=> 4-Hydroxyphenylacetate. 4-Hydroxyphenylacetaldehyde + NADP+ + H2O <=> 4-Hydroxyphenylacetate + NADPH + H+ (R02697, EC 1.2.1.5). Catalysed by aldehyde dehydrogenase (NAD(P)+): aldh3b4, aldh3b1.
* L-Tyrosine => Dopaquinone. 3,4-Dihydroxy-L-phenylalanine + L-Tyrosine + Oxygen <=> Dopaquinone + 3,4-Dihydroxy-L-phenylalanine + H2O (R02078, EC 1.14.18.1). Catalysed by tyrosinase: 133491776, tyr.
* 3-(4-Hydroxyphenyl)pyruvate <=> 2-Hydroxy-3-(4-hydroxyphenyl)propenoate (R03342, EC 5.3.2.1). Catalysed by phenylpyruvate tautomerase: 133508841, mif (133508842).
* Dopamine => 3,4-Dihydroxyphenylacetaldehyde. Dopamine + H2O + Oxygen <=> 3,4-Dihydroxyphenylacetaldehyde + Ammonia + Hydrogen peroxide (R04300, EC 1.4.3.21, 1.4.3.4). Catalysed by monoamine oxidase: maoa; primary-amine oxidase: aoc2.
* Dopamine => 3-Methoxytyramine. S-Adenosyl-L-methionine + Dopamine <=> S-Adenosyl-L-homocysteine + 3-Methoxytyramine (R04301, EC 2.1.1.6). Catalysed by catechol O-methyltransferase: tomt, comtb, 133508386.
* 3-Methoxytyramine => 3-Methoxy-4-hydroxyphenylacetaldehyde. 3-Methoxytyramine + H2O + Oxygen <=> 3-Methoxy-4-hydroxyphenylacetaldehyde + Hydrogen peroxide + Ammonia (R04890, EC 1.4.3.4). Catalysed by monoamine oxidase: maoa.
* 3-Methoxy-4-hydroxyphenylacetaldehyde => Homovanillate. 3-Methoxy-4-hydroxyphenylacetaldehyde + NAD+ + H2O <=> Homovanillate + NADH + H+ (R04888, EC 1.2.1.5). Catalysed by aldehyde dehydrogenase (NAD(P)+): aldh3b4, aldh3b1.
* 3-Methoxy-4-hydroxyphenylacetaldehyde => Homovanillate. 3-Methoxy-4-hydroxyphenylacetaldehyde + NADP+ + H2O <=> Homovanillate + NADPH + H+ (R04889, EC 1.2.1.5). Catalysed by aldehyde dehydrogenase (NAD(P)+): aldh3b4, aldh3b1.
* L-Noradrenaline => 3,4-Dihydroxymandelaldehyde. L-Noradrenaline + H2O + Oxygen <=> 3,4-Dihydroxymandelaldehyde + Ammonia + Hydrogen peroxide (R02532, EC 1.4.3.4). Catalysed by monoamine oxidase: maoa.
* 3,4-Dihydroxymandelaldehyde <=> 3,4-Dihydroxymandelate. 3,4-Dihydroxymandelaldehyde + NAD+ + H2O <=> 3,4-Dihydroxymandelate + NADH + H+ (R04882, EC 1.2.1.5). Catalysed by aldehyde dehydrogenase (NAD(P)+): aldh3b4, aldh3b1.
* 3,4-Dihydroxymandelate <=> 3-Methoxy-4-hydroxymandelate. S-Adenosyl-L-methionine + 3,4-Dihydroxymandelate <=> S-Adenosyl-L-homocysteine + 3-Methoxy-4-hydroxymandelate (R04887, EC 2.1.1.6). Catalysed by catechol O-methyltransferase: tomt, comtb, 133508386.
* 3,4-Dihydroxymandelaldehyde <=> 3,4-Dihydroxymandelate. 3,4-Dihydroxymandelaldehyde + NADP+ + H2O <=> 3,4-Dihydroxymandelate + NADPH + H+ (R04883, EC 1.2.1.5). Catalysed by aldehyde dehydrogenase (NAD(P)+): aldh3b4, aldh3b1.
* L-Noradrenaline => L-Normetanephrine. S-Adenosyl-L-methionine + L-Noradrenaline <=> S-Adenosyl-L-homocysteine + L-Normetanephrine (R02534, EC 2.1.1.6). Catalysed by catechol O-methyltransferase: tomt, comtb, 133508386.
* L-Normetanephrine => 3-Methoxy-4-hydroxyphenylglycolaldehyde. L-Normetanephrine + H2O + Oxygen <=> 3-Methoxy-4-hydroxyphenylglycolaldehyde + Ammonia + Hydrogen peroxide (R04893, EC 1.4.3.4). Catalysed by monoamine oxidase: maoa.
* 3-Methoxy-4-hydroxyphenylglycolaldehyde => 3-Methoxy-4-hydroxymandelate. 3-Methoxy-4-hydroxyphenylglycolaldehyde + NAD+ + H2O <=> 3-Methoxy-4-hydroxymandelate + NADH + H+ (R04891, EC 1.2.1.5). Catalysed by aldehyde dehydrogenase (NAD(P)+): aldh3b4, aldh3b1.
* 3-Methoxy-4-hydroxyphenylglycolaldehyde => 3-Methoxy-4-hydroxymandelate. 3-Methoxy-4-hydroxyphenylglycolaldehyde + NADP+ + H2O <=> 3-Methoxy-4-hydroxymandelate + NADPH + H+ (R04892, EC 1.2.1.5). Catalysed by aldehyde dehydrogenase (NAD(P)+): aldh3b4, aldh3b1.
* L-Adrenaline => 3,4-Dihydroxymandelaldehyde. L-Adrenaline + H2O + Oxygen <=> 3,4-Dihydroxymandelaldehyde + Methylamine + Hydrogen peroxide (R02919, EC 1.4.3.4). Catalysed by monoamine oxidase: maoa.
* L-Adrenaline => L-Metanephrine. S-Adenosyl-L-methionine + L-Adrenaline <=> S-Adenosyl-L-homocysteine + L-Metanephrine (R02920, EC 2.1.1.6). Catalysed by catechol O-methyltransferase: tomt, comtb, 133508386.
* L-Metanephrine => 3-Methoxy-4-hydroxyphenylglycolaldehyde. L-Metanephrine + H2O + Oxygen <=> 3-Methoxy-4-hydroxyphenylglycolaldehyde + Hydrogen peroxide + Methylamine (R04894, EC 1.4.3.4). Catalysed by monoamine oxidase: maoa.
* 3,4-Dihydroxyphenylethyleneglycol <=> 3,4-Dihydroxymandelaldehyde. 3,4-Dihydroxyphenylethyleneglycol + NAD+ <=> 3,4-Dihydroxymandelaldehyde + NADH + H+ (R04880, EC 1.1.1.1). Catalysed by S-(hydroxymethyl)glutathione dehydrogenase / alcohol dehydrogenase: adh5 (133508813), 133513056.
* 3,4-Dihydroxyphenylethyleneglycol => 3-Methoxy-4-hydroxyphenylethyleneglycol. S-Adenosyl-L-methionine + 3,4-Dihydroxyphenylethyleneglycol <=> S-Adenosyl-L-homocysteine + 3-Methoxy-4-hydroxyphenylethyleneglycol (R04881, EC 2.1.1.6). Catalysed by catechol O-methyltransferase: tomt, comtb, 133508386.

## Modules complete in this genome
* Thyroid hormone biosynthesis, tyrosine => triiodothyronine/thyroxine (M00043)
* Catecholamine biosynthesis, tyrosine => dopamine => noradrenaline => adrenaline (M00042)
* Tyrosine degradation, tyrosine => homogentisate (M00044)
